EMBL GEMs Jonesia denitrificans DSM 20603: Mannan Metabolism
Organism: Jonesia denitrificans DSM 20603
3 reactions and 1 gene.
The model file names no subsystems; reactions are grouped by the subsystem or pathway that their identifiers have in BiGG, VMH, KEGG or MetaCyc, so a group may be only a fragment of its pathway.

1. Mannase (MANA3)
   H2O + Mannotetraose -> D-Mannose + Mannotriose (beta-1,4)  (cytosol)
   Genes: WP_015772027.1

2. Mannase (MANA2)
   H2O + Mannotriose (beta-1,4) -> D-Mannose + Mannobiose (beta-1,4)  (cytosol)
   Genes: WP_015772027.1

3. Mannase (MANA1)
   H2O + Mannobiose (beta-1,4) -> 2 D-Mannose  (cytosol)
   Genes: WP_015772027.1